Organism: Desulfobacca acetoxidans DSM 11109. Proteins placed by automatic annotation (unreviewed entries).

Sub-pathway: L-seryl-tRNA(Sec) from L-serine and tRNA(Sec)
Step 1 of 1: serine--tRNA ligase (EC 6.1.1.11). Genes: serS (Desac_2688, F2NIM8)
  tRNA(Sec) + L-serine + ATP = L-seryl-tRNA(Sec) + AMP + diphosphate + H(+) [RHEA:42580]
  tRNA(Ser) + L-serine + ATP = L-seryl-tRNA(Ser) + AMP + diphosphate + H(+) [RHEA:12292]

Sub-pathway: selenocysteinyl-tRNA(Sec) from L-seryl-tRNA(Sec) (bacterial route)
Step 1 of 1: L-seryl-tRNA(Sec) selenium transferase (EC 2.9.1.1). Genes: selA (Desac_0920, F2NH20)
  L-seryl-tRNA(Sec) + selenophosphate + H(+) = L-selenocysteinyl-tRNA(Sec) + phosphate [RHEA:22728]

Pathway: selenocysteinyl-tRNA(Sec) biosynthesis (aminoacyl-trna biosynthesis) in Desulfobacca acetoxidans DSM 11109.
